Organism: Tripterygium wilfordii
Source: MapMan bin assignment (PLAZA 5.0)

Genes assigned to this bin (1):
- TWI38G2252

MapMan bin: Chromatin organisation > nucleosome remodeling > INO80 chromatin remodeling complex > component ARP5
Identifier: 12.4.3.2
Parent bin: Chromatin organisation > nucleosome remodeling > INO80 chromatin remodeling complex
